Two-component system - Rhodanobacter thiooxydans
KEGG pathway rth02020
Organism: Rhodanobacter thiooxydans (Prokaryotes > Bacteria > other Gammaproteobacteria > Rhodanobacter)
Genes are placed on KEGG's reference pathway by orthology. The organism may not use every step.
Class: Environmental Information Processing > Signal transduction

Two-component signal transduction systems enable bacteria to sense, respond, and adapt to changes in their environment or in their intracellular state. Each two-component system consists of a sensor protein-histidine kinase (HK) and a response regulator (RR). In the prototypical two-component pathway, the sensor HK phosphorylates its own conserved His residue in response to a signal(s) in the environment. Subsequently, the phosphoryl group of HK is transferred onto a specific Asp residue on the RR. The activated RR can then effect changes in cellular physiology, often by regulating gene expression. Two-component pathways thus often enable cells to sense and respond to stimuli by inducing changes in transcription.

[Interactions and regulation (reference wiring, genes placed by orthology)]
- Orthophosphate is linked to phoR (relation type not given).
- phoR activates phoB by phosphorylation.
- phoB induces expression of LRK53_03230 [ALP].
- Magnesium cation is linked to LRK53_17385 [phoQ] (relation type not given).
- LRK53_17385 [phoQ] activates LRK53_17390 [phoP] by phosphorylation.
- Polymyxin B is linked to LRK53_17385 [phoQ] (relation type not given).
- L-Fucose is linked to LRK53_11410 [fusK] (relation type not given).
- LRK53_11410 [fusK] activates LRK53_11405 [fusR] by phosphorylation.
- L-Noradrenaline/L-Adrenaline activates LRK53_00900 [qseC].
- LRK53_00900 [qseC] activates LRK53_00905 [qseB] by phosphorylation.
- LRK53_00905 [qseB] induces expression of LRK53_14995 [fliA] and LRK53_14975 [motA].
- glnD activates LRK53_00310 [glnB]/LRK53_10860 [glnB]/LRK53_18565 [glnB].
- LRK53_00310 [glnB]/LRK53_10860 [glnB]/LRK53_18565 [glnB] activates LRK53_00565 [glnL].
- LRK53_00565 [glnL] activates ntrC by phosphorylation.
- ntrC induces expression of glnA.
- Nitrogen is linked to LRK53_00565 [glnL] (relation type not given).
- LRK53_05020 [pilS] activates the complex of LRK53_04990 [pilR] + LRK53_15705 [rpoN] by phosphorylation.
- The complex of LRK53_04990 [pilR] + LRK53_15705 [rpoN] induces expression of LRK53_06010 [pilA]/LRK53_06015 [pilA].
- L-Noradrenaline/L-Adrenaline is linked to LRK53_00900 [qseC] (relation type not given).
- The complex of LRK53_05745 [pilJ] + LRK53_05750 [chpA] + LRK53_05740 [pilI] activates pilG and pilH/LRK53_05735 [pilH] by phosphorylation.
- The complex of LRK53_14935 [cheA]/LRK53_14980 [cheA] + LRK53_08175 [mcp] group (LRK53_08175 [mcp], LRK53_14900 [mcp], LRK53_14930 [mcp], LRK53_15185 [mcp]) + LRK53_14925 [cheW]/LRK53_14965 [cheW] activates LRK53_14940 [cheY]/LRK53_14990 [cheY], LRK53_14905 [cheB] and LRK53_15180 [cheV]/LRK53_18880 [cheV] by phosphorylation.
- LRK53_14905 [cheB] inhibits LRK53_08175 [mcp] group by demethylation.
- LRK53_14915 [cheR] activates LRK53_08175 [mcp] group by methylation.
- LRK53_05750 [chpA] activates LRK53_05755 [chpB] by phosphorylation.
- LRK53_05755 [chpB] inhibits LRK53_05745 [pilJ] by demethylation.
- LRK53_00615 [algZ] activates LRK53_00610 [algR] by phosphorylation.
- LRK53_05870 [regB] activates LRK53_05865 [regA] by phosphorylation.
- LRK53_05865 [regA] induces expression of petA, LRK53_14830 [CYTB], LRK53_14825 [CYC1], ccoN, ccoO, LRK53_11790 [ccoQ], ccoP, LRK53_16850 [cydA], cydB and cydX.
- LRK53_14895 [hsbA] inhibits flgM.
- flgM inhibits LRK53_14995 [fliA].

[Genes]
- phoR (LRK53_13590): phosphate regulon sensor histidine kinase PhoR [K07636; EC 2.7.13.3]
- phoB (LRK53_13585): phosphate regulon transcriptional regulator PhoB [K07657]
- LRK53_03230: alkaline phosphatase [K01077; EC 3.1.3.1]
- pstS (LRK53_09695): phosphate ABC transporter substrate-binding protein PstS [K02040]
- LRK53_17725: substrate-binding domain-containing protein [K02040]
- LRK53_17385: two-component sensor histidine kinase [K07637; EC 2.7.13.3]
- LRK53_17390: response regulator transcription factor [K07660]
- LRK53_11995: Do family serine endopeptidase [K04771; EC 3.4.21.107]
- LRK53_17720: Do family serine endopeptidase [K04771; EC 3.4.21.107]
- LRK53_02585: efflux RND transporter periplasmic adaptor subunit [K07799]
- LRK53_02595: efflux RND transporter permease subunit [K07788]
- LRK53_00700: efflux RND transporter permease subunit [K07789]
- LRK53_00705: efflux RND transporter permease subunit [K07789]
- LRK53_02600: efflux RND transporter permease subunit [K07789]
- LRK53_08095: copper-binding protein [K07810]
- LRK53_08085: efflux RND transporter periplasmic adaptor subunit [K07798]
- LRK53_10900: efflux RND transporter periplasmic adaptor subunit [K07798]
- LRK53_18525: efflux RND transporter periplasmic adaptor subunit [K07798]
- LRK53_08090: CusA/CzcA family heavy metal efflux RND transporter [K07787]
- LRK53_10895: CusA/CzcA family heavy metal efflux RND transporter [K07787]
- LRK53_18530: CusA/CzcA family heavy metal efflux RND transporter [K07787]
- LRK53_00900: two-component sensor histidine kinase [K07645; EC 2.7.13.3]
- LRK53_00905: response regulator [K07666]
- LRK53_14995: RNA polymerase sigma factor FliA [K02405]
- LRK53_14975: flagellar motor protein [K02556]
- LRK53_01310: COX15/CtaA family protein [K02259; EC 1.17.99.9]
- dnaA (LRK53_00005): chromosomal replication initiator protein DnaA [K02313]
- LRK53_17090: ATP-binding protein [K14980; EC 2.7.13.3]
- LRK53_17055: M15 family metallopeptidase [K08641; EC 3.4.13.22]
- LRK53_00615: histidine kinase [K08082; EC 2.7.13.3]
- LRK53_00610: LytTR family DNA-binding domain-containing protein [K08083]
- LRK53_01440: ATP-binding cassette domain-containing protein [K09697; EC 7.2.2.4]
- LRK53_01445: ABC transporter permease subunit [K09696]
- LRK53_14620: nitrate reductase subunit alpha [K00370; EC 1.7.5.1, 1.7.99.-]
- narH (LRK53_14615): nitrate reductase subunit beta [K00371; EC 1.7.5.1, 1.7.99.-]
- narI (LRK53_14605): respiratory nitrate reductase subunit gamma [K00374; EC 1.7.5.1, 1.7.99.-]
- narJ (LRK53_14610): nitrate reductase molybdenum cofactor assembly chaperone [K00373]
- LRK53_11410: MASE1 domain-containing protein [K20263; EC 2.7.13.3]
- LRK53_11405: response regulator transcription factor [K20264]
- LRK53_11475: response regulator [K07689]
- csrA (LRK53_13625): carbon storage regulator CsrA [K03563]
- LRK53_18800: carbon storage regulator [K03563]
- LRK53_04515: beta-lactamase family protein [K01467; EC 3.5.2.6]
- LRK53_01405: fimbrial biogenesis outer membrane usher protein [K07347]
- glnD (LRK53_06715): [protein-PII] uridylyltransferase [K00990; EC 2.7.7.59]
- LRK53_00310: P-II family nitrogen regulator [K04751]
- LRK53_10860: P-II family nitrogen regulator [K04751]
- LRK53_18565: P-II family nitrogen regulator [K04751]
- LRK53_00565: two-component sensor histidine kinase [K07708; EC 2.7.13.3]
- ntrC (LRK53_00570): nitrogen regulation protein NR(I) [K07712]
- glnA (LRK53_00320): type I glutamate--ammonia ligase [K01915; EC 6.3.1.2]
- LRK53_16585: TIGR00366 family protein [K02106]
- LRK53_10540: acetyl-CoA C-acyltransferase [K00626; EC 2.3.1.9]
- LRK53_10715: acetyl-CoA C-acyltransferase [K00626; EC 2.3.1.9]
- LRK53_13375: acetyl-CoA C-acyltransferase [K00626; EC 2.3.1.9]
- LRK53_13670: acetyl-CoA C-acetyltransferase [K00626; EC 2.3.1.9]
- LRK53_17995: acetyl-CoA C-acetyltransferase [K00626; EC 2.3.1.9]
- LRK53_05020: HAMP domain-containing histidine kinase [K02668; EC 2.7.13.3]
- LRK53_04990: sigma-54 dependent transcriptional regulator [K02667]
- LRK53_15705: RNA polymerase factor sigma-54 [K03092]
- LRK53_06010: pilin [K02650]
- LRK53_06015: pilin [K02650]
- LRK53_14915: protein-glutamate O-methyltransferase [K00575; EC 2.1.1.80]
- LRK53_08175: methyl-accepting chemotaxis protein [K03406]
- LRK53_14900: methyl-accepting chemotaxis protein [K03406]
- LRK53_14930: methyl-accepting chemotaxis protein [K03406]
- LRK53_15185: methyl-accepting chemotaxis protein [K03406]
- LRK53_14925: chemotaxis protein CheW [K03408]
- LRK53_14965: chemotaxis protein CheW [K03408]
- LRK53_14935: chemotaxis protein CheA [K03407; EC 2.7.13.3]
- LRK53_14980: chemotaxis protein CheA [K03407; EC 2.7.13.3]
- LRK53_14940: response regulator [K03413]
- LRK53_14990: chemotaxis response regulator CheY [K03413]
- LRK53_14905: chemotaxis response regulator protein-glutamate methylesterase [K03412; EC 3.1.1.61, 3.5.1.44]
- LRK53_15180: chemotaxis protein [K03415]
- LRK53_18880: hypothetical protein [K03415]
- LRK53_05745: methyl-accepting chemotaxis protein [K02660]
- LRK53_05740: chemotaxis protein CheW [K02659]
- LRK53_05750: Hpt domain-containing protein [K06596]
- pilG (LRK53_05730): twitching motility response regulator PilG [K02657]
- LRK53_05735: response regulator [K02658]
- pilH (LRK53_09135): twitching motility response regulator PilH [K02658]
- LRK53_05755: chemotaxis protein CheB [K06597]
- LRK53_05760: chemotaxis protein CheW [K06598]
- LRK53_15090: sigma-54-dependent Fis family transcriptional regulator [K10941]
- crp (LRK53_16970): cAMP-activated global transcriptional regulator CRP [K10914]
- LRK53_05870: ATP-binding protein [K15011; EC 2.7.13.3]
- LRK53_05865: response regulator transcription factor [K15012]
- petA (LRK53_14835): ubiquinol-cytochrome c reductase iron-sulfur subunit [K00411; EC 7.1.1.8]
- LRK53_14830: cytochrome bc complex cytochrome b subunit [K00412]
- LRK53_14825: cytochrome c1 [K00413]
- ccoN (LRK53_11780): cytochrome-c oxidase, cbb3-type subunit I [K00404; EC 7.1.1.9]
- ccoO (LRK53_11785): cytochrome-c oxidase, cbb3-type subunit II [K00405]
- LRK53_11790: cbb3-type cytochrome c oxidase subunit 3 [K00407]
- ccoP (LRK53_11795): cytochrome-c oxidase, cbb3-type subunit III [K00406]
- LRK53_16850: cytochrome ubiquinol oxidase subunit I [K00425; EC 7.1.1.7]
- cydB (LRK53_16855): cytochrome d ubiquinol oxidase subunit II [K00426; EC 7.1.1.7]
- cydX (LRK53_16860): cytochrome bd-I oxidase subunit CydX [K00424; EC 7.1.1.7]
- LRK53_01735: TolC family outer membrane protein [K12340]
- LRK53_15435: polysaccharide export protein [K01991]
- LRK53_11610: low molecular weight phosphotyrosine protein phosphatase [K25307; EC 3.1.3.48]
- wecB (LRK53_15295): UDP-N-acetylglucosamine 2-epimerase (non-hydrolyzing) [K01791; EC 5.1.3.14]
- LRK53_14895: STAS domain-containing protein [K20978]
- flgM (LRK53_15195): flagellar biosynthesis anti-sigma factor FlgM [K02398]

[Compounds on the reference map, across all species]
Oxygen; Orthophosphate; L-Glutamate; D-Glucose; Manganese; Oxaloacetate; Zinc cation; Succinate; L-Aspartate; L-Glutamine; Copper; Nitrite; D-Glucose 6-phosphate; Fumarate; (S)-Malate; Citrate; Acetoacetate; CO; Potassium cation; Nitrate; Hydrogen; Nickel; Magnesium cation; Ubiquinone; Nitric oxide; L-Noradrenaline; Nitrogen; L-Adrenaline; Menaquinone; L-Fucose; Trimethylamine N-oxide; Bacitracin; Tetrathionate; (3R)-3-Hydroxydodecanoyl-[acyl-carrier protein]; 2-Demethylmenaquinone; Fe-enterobactin; Vancomycin; Lead; Polymyxin B; N-(3-(S)-Hydroxybutyryl)homoserine lactone; 3-Hydroxy-palmitic acid methyl ester; Ramoplanin A2; Colistin sulfate; Fe3+; AI-2; 3',5'-Cyclic diGMP; CAI-1; 12-Methyltetradecanoic acid; cis-11-Methyl-2-dodecenoic acid; AIP-1; CSP; AIP-2; AIP-3; AIP-4; AgrD1 peptide

[Related pathways]
- Oxidative phosphorylation; Peptidoglycan biosynthesis; Nitrogen metabolism; Bacterial chemotaxis; Flagellar assembly; Bacterial secretion system
